Organism: Amaranthus hypochondriacus
Source: PlantRegMap (part 2 of 2)
Method: promoter scan with the factor's binding motif, no further support

Genes with the motif in their promoter, continued:
AHYPO_000824, AHYPO_002603, AHYPO_011599, AHYPO_009226, AHYPO_005889, AHYPO_006306, AHYPO_016006, AHYPO_015380, AHYPO_000101, AHYPO_015639, AHYPO_000323, AHYPO_019629, AHYPO_017526, AHYPO_004628, AHYPO_000276, AHYPO_009746, AHYPO_010327, AHYPO_017605, AHYPO_022449, AHYPO_014476, AHYPO_006853, AHYPO_016922, AHYPO_018845, AHYPO_011569, AHYPO_004975,
AHYPO_016236, AHYPO_005711, AHYPO_012841, AHYPO_018376, AHYPO_021635, AHYPO_022808, AHYPO_004872, AHYPO_014022, AHYPO_013534, AHYPO_001551, AHYPO_019954, AHYPO_015334, AHYPO_008563, AHYPO_013831, AHYPO_004553, AHYPO_019202, AHYPO_016894, AHYPO_001010, AHYPO_006329, AHYPO_022395, AHYPO_017947, AHYPO_016655, AHYPO_020222, AHYPO_007872, AHYPO_010230,
AHYPO_021018, AHYPO_011905, AHYPO_006967, AHYPO_001350, AHYPO_016643, AHYPO_000779, AHYPO_000030, AHYPO_018084, AHYPO_018667, AHYPO_002430, AHYPO_020907, AHYPO_014913, AHYPO_008882, AHYPO_001722, AHYPO_007585, AHYPO_003914, AHYPO_006086, AHYPO_018594, AHYPO_018411, AHYPO_013132, AHYPO_001994, AHYPO_009846, AHYPO_007338, AHYPO_019176, AHYPO_020141,
AHYPO_005762, AHYPO_022501, AHYPO_017096, AHYPO_006995, AHYPO_005457, AHYPO_012323, AHYPO_019898, AHYPO_011870, AHYPO_000734, AHYPO_018561, AHYPO_007743, AHYPO_003647, AHYPO_022440, AHYPO_000644, AHYPO_007881, AHYPO_005305, AHYPO_021118, AHYPO_019736, AHYPO_015848, AHYPO_002518, AHYPO_008371, AHYPO_021504, AHYPO_020132, AHYPO_012527, AHYPO_003932,
AHYPO_003659, AHYPO_015881, AHYPO_019366, AHYPO_013277, AHYPO_009142, AHYPO_013027, AHYPO_017882, AHYPO_010563, AHYPO_022150, AHYPO_009726, AHYPO_020304, AHYPO_013722, AHYPO_009748, AHYPO_007722, AHYPO_011073, AHYPO_004057, AHYPO_000877, AHYPO_020710, AHYPO_016686, AHYPO_000335, AHYPO_008969, AHYPO_002728, AHYPO_007596, AHYPO_013553, AHYPO_017618,
AHYPO_008466, AHYPO_021879, AHYPO_010306, AHYPO_009867, AHYPO_006957, AHYPO_014807, AHYPO_012320, AHYPO_003863, AHYPO_001588, AHYPO_011010, AHYPO_014500, AHYPO_010895, AHYPO_017250, AHYPO_009899, AHYPO_011896, AHYPO_020175, AHYPO_000556, AHYPO_020282, AHYPO_007725, AHYPO_017478, AHYPO_021307, AHYPO_013767, AHYPO_009519, AHYPO_021410, AHYPO_017054,
AHYPO_005721, AHYPO_019264, AHYPO_011169, AHYPO_012409, AHYPO_010645, AHYPO_012510, AHYPO_002050, AHYPO_022876, AHYPO_014038, AHYPO_006810, AHYPO_020009, AHYPO_010034, AHYPO_007162, AHYPO_003191, AHYPO_019929, AHYPO_022790, AHYPO_013782, AHYPO_008128, AHYPO_003277, AHYPO_009939, AHYPO_022289, AHYPO_018349, AHYPO_003952, AHYPO_014813, AHYPO_020546,
AHYPO_011442, AHYPO_010430, AHYPO_001999, AHYPO_019901, AHYPO_011480, AHYPO_002613, AHYPO_005664, AHYPO_001799, AHYPO_003525, AHYPO_014158, AHYPO_008049, AHYPO_016103, AHYPO_003053, AHYPO_010513, AHYPO_013593, AHYPO_003292, AHYPO_012752, AHYPO_015292, AHYPO_010092, AHYPO_000784, AHYPO_012177, AHYPO_002155, AHYPO_007563, AHYPO_010152, AHYPO_013724,
AHYPO_015460, AHYPO_010751, AHYPO_014403, AHYPO_021359, AHYPO_019254, AHYPO_000618, AHYPO_021921, AHYPO_020640, AHYPO_002482, AHYPO_013690, AHYPO_000126, AHYPO_011751, AHYPO_014121, AHYPO_006428, AHYPO_001019, AHYPO_009378, AHYPO_019831, AHYPO_012535, AHYPO_009033, AHYPO_022415, AHYPO_014819, AHYPO_007804, AHYPO_004938, AHYPO_014988, AHYPO_012538,
AHYPO_016621, AHYPO_022757, AHYPO_008200, AHYPO_004036, AHYPO_018980, AHYPO_011522, AHYPO_001475, AHYPO_020824, AHYPO_003531, AHYPO_010161, AHYPO_006343, AHYPO_013612, AHYPO_005973, AHYPO_020278, AHYPO_016800, AHYPO_001292, AHYPO_000661, AHYPO_009967, AHYPO_003016, AHYPO_006924, AHYPO_020714, AHYPO_010953, AHYPO_012791, AHYPO_003250, AHYPO_021223,
AHYPO_004352, AHYPO_006840, AHYPO_020508, AHYPO_009816, AHYPO_000398, AHYPO_006669, AHYPO_002517, AHYPO_000753, AHYPO_004438, AHYPO_016731, AHYPO_008624, AHYPO_004309, AHYPO_017638, AHYPO_016606, AHYPO_009484, AHYPO_009070, AHYPO_019287, AHYPO_018055, AHYPO_007448, AHYPO_017492, AHYPO_013884, AHYPO_002662, AHYPO_022341, AHYPO_014212, AHYPO_016029,
AHYPO_009439, AHYPO_006891, AHYPO_015815, AHYPO_010200, AHYPO_013351, AHYPO_009924, AHYPO_012383, AHYPO_016388, AHYPO_022146, AHYPO_010234, AHYPO_013805, AHYPO_003521, AHYPO_012721, AHYPO_020592, AHYPO_012345, AHYPO_021945, AHYPO_009738, AHYPO_015452, AHYPO_015186, AHYPO_001924, AHYPO_011407, AHYPO_008514, AHYPO_000383, AHYPO_014430, AHYPO_001034,
AHYPO_004424, AHYPO_006960, AHYPO_017309, AHYPO_000715, AHYPO_009753, AHYPO_019297, AHYPO_017856, AHYPO_001340, AHYPO_020104, AHYPO_005666, AHYPO_000295, AHYPO_018318, AHYPO_003904, AHYPO_016881, AHYPO_007011, AHYPO_000541, AHYPO_005858, AHYPO_018089, AHYPO_018282, AHYPO_014242, AHYPO_012610, AHYPO_002900, AHYPO_007971, AHYPO_012074, AHYPO_006961,
AHYPO_006142, AHYPO_000187, AHYPO_008940, AHYPO_008148, AHYPO_022001, AHYPO_002519, AHYPO_015873, AHYPO_008742, AHYPO_022609, AHYPO_014746, AHYPO_013742, AHYPO_014993, AHYPO_009672, AHYPO_021885, AHYPO_014261, AHYPO_005854, AHYPO_007894, AHYPO_013098, AHYPO_005718, AHYPO_008505, AHYPO_001867, AHYPO_022624, AHYPO_005673, AHYPO_021793, AHYPO_003329,
AHYPO_021515, AHYPO_017149, AHYPO_009145, AHYPO_005685, AHYPO_003002, AHYPO_000419, AHYPO_000338, AHYPO_013349, AHYPO_021594, AHYPO_011462, AHYPO_007329, AHYPO_008589, AHYPO_009061, AHYPO_004381, AHYPO_022663, AHYPO_022615, AHYPO_018239, AHYPO_015476, AHYPO_020828, AHYPO_010616, AHYPO_016957, AHYPO_018337, AHYPO_002421, AHYPO_003826, AHYPO_003714,
AHYPO_020293, AHYPO_006698, AHYPO_019759, AHYPO_000789, AHYPO_016090, AHYPO_022724, AHYPO_018564, AHYPO_009787, AHYPO_014565, AHYPO_001840, AHYPO_012399, AHYPO_014643, AHYPO_008234, AHYPO_006950, AHYPO_002242, AHYPO_001931, AHYPO_003130, AHYPO_012924, AHYPO_017745, AHYPO_006029, AHYPO_010566, AHYPO_017045, AHYPO_006122, AHYPO_013716, AHYPO_011665,
AHYPO_019083, AHYPO_015132, AHYPO_012627, AHYPO_011707, AHYPO_005848, AHYPO_008192, AHYPO_021148, AHYPO_017716, AHYPO_009621, AHYPO_005752, AHYPO_020042, AHYPO_020201, AHYPO_007380, AHYPO_000929, AHYPO_013215, AHYPO_019526, AHYPO_010319, AHYPO_020191, AHYPO_007297, AHYPO_005553, AHYPO_022204, AHYPO_004334, AHYPO_002556, AHYPO_014443, AHYPO_008532,
AHYPO_013099, AHYPO_019545, AHYPO_010779, AHYPO_014039, AHYPO_014438, AHYPO_009416, AHYPO_010408, AHYPO_015401, AHYPO_010452, AHYPO_010416, AHYPO_018812, AHYPO_013311, AHYPO_016613, AHYPO_005366, AHYPO_015102, AHYPO_022774, AHYPO_006144, AHYPO_007453, AHYPO_012398, AHYPO_001769, AHYPO_005576, AHYPO_009951, AHYPO_009695, AHYPO_001098, AHYPO_014329,
AHYPO_016062, AHYPO_022222, AHYPO_022700, AHYPO_012386, AHYPO_003478, AHYPO_014593, AHYPO_021586, AHYPO_009869, AHYPO_001376, AHYPO_000932, AHYPO_022966, AHYPO_015056, AHYPO_018213, AHYPO_018750, AHYPO_011676, AHYPO_010116, AHYPO_015846, AHYPO_000787, AHYPO_005403, AHYPO_021162, AHYPO_008644, AHYPO_007556, AHYPO_009732, AHYPO_018856, AHYPO_005078,
AHYPO_009205, AHYPO_022803, AHYPO_002215, AHYPO_012340, AHYPO_002345, AHYPO_013193, AHYPO_020181, AHYPO_018115, AHYPO_009763, AHYPO_020659, AHYPO_021730, AHYPO_007861, AHYPO_006752, AHYPO_001075, AHYPO_014234, AHYPO_021537, AHYPO_020903, AHYPO_012631, AHYPO_021566, AHYPO_002746, AHYPO_011597, AHYPO_000420, AHYPO_010096, AHYPO_016913, AHYPO_000992,
AHYPO_014071, AHYPO_018053, AHYPO_014740, AHYPO_003061, AHYPO_006707, AHYPO_002486, AHYPO_008956, AHYPO_018792, AHYPO_021669, AHYPO_005773, AHYPO_020931, AHYPO_017068, AHYPO_020845, AHYPO_016152, AHYPO_019747, AHYPO_021080, AHYPO_018694, AHYPO_011558, AHYPO_010500, AHYPO_014853, AHYPO_016632, AHYPO_022919, AHYPO_017351, AHYPO_017311, AHYPO_014224,
AHYPO_014579, AHYPO_005220, AHYPO_018761, AHYPO_013556, AHYPO_020413, AHYPO_021555, AHYPO_011608, AHYPO_016593, AHYPO_011319, AHYPO_004313, AHYPO_018382, AHYPO_002252, AHYPO_017091, AHYPO_022175, AHYPO_019555, AHYPO_018611, AHYPO_015656, AHYPO_021815, AHYPO_009172, AHYPO_012933, AHYPO_013671, AHYPO_017234, AHYPO_015259, AHYPO_005500, AHYPO_001972,
AHYPO_000905, AHYPO_009814, AHYPO_018142, AHYPO_021912, AHYPO_012431, AHYPO_019707, AHYPO_008685, AHYPO_000210, AHYPO_021078, AHYPO_019729, AHYPO_022536, AHYPO_017816, AHYPO_015728, AHYPO_001688, AHYPO_005591, AHYPO_015448, AHYPO_018098, AHYPO_017220, AHYPO_010786, AHYPO_018209, AHYPO_007755, AHYPO_004402, AHYPO_008169, AHYPO_011643, AHYPO_018396,
AHYPO_005862, AHYPO_007566, AHYPO_018689, AHYPO_013513, AHYPO_012823, AHYPO_001868, AHYPO_002321, AHYPO_013297, AHYPO_009411, AHYPO_005297, AHYPO_002676, AHYPO_000516, AHYPO_016446, AHYPO_022398, AHYPO_020817, AHYPO_005125, AHYPO_022896, AHYPO_015148, AHYPO_016206, AHYPO_000966, AHYPO_009361, AHYPO_016218, AHYPO_006195, AHYPO_018242, AHYPO_014015,
AHYPO_010185, AHYPO_001876, AHYPO_018043, AHYPO_009029, AHYPO_017627, AHYPO_009955, AHYPO_022485, AHYPO_010503, AHYPO_003721, AHYPO_006624, AHYPO_019900, AHYPO_000806, AHYPO_007620, AHYPO_011916, AHYPO_021509, AHYPO_016205, AHYPO_021494, AHYPO_002052, AHYPO_004013, AHYPO_008069, AHYPO_004259, AHYPO_019279, AHYPO_010051, AHYPO_006452, AHYPO_017570,
AHYPO_002130, AHYPO_011145, AHYPO_009812, AHYPO_021056, AHYPO_022336, AHYPO_009839, AHYPO_010333, AHYPO_007013, AHYPO_016876, AHYPO_000209, AHYPO_014989, AHYPO_021139, AHYPO_020369, AHYPO_000442, AHYPO_010391, AHYPO_008294, AHYPO_015172, AHYPO_008226, AHYPO_017431, AHYPO_010514, AHYPO_002981, AHYPO_007511, AHYPO_006779, AHYPO_021782, AHYPO_001463,
AHYPO_004281, AHYPO_018428, AHYPO_009819, AHYPO_009636, AHYPO_005769, AHYPO_021130, AHYPO_006882, AHYPO_010150, AHYPO_021641, AHYPO_000770, AHYPO_000175, AHYPO_013582, AHYPO_020252, AHYPO_021890, AHYPO_013691, AHYPO_018415, AHYPO_007158, AHYPO_004945, AHYPO_001777, AHYPO_000638, AHYPO_011533, AHYPO_004814, AHYPO_017809, AHYPO_017457, AHYPO_012957,
AHYPO_003081, AHYPO_005351, AHYPO_011718, AHYPO_018836, AHYPO_021009, AHYPO_013984, AHYPO_014161, AHYPO_015089, AHYPO_011823, AHYPO_006438, AHYPO_012534, AHYPO_021408, AHYPO_011529, AHYPO_007144, AHYPO_009055, AHYPO_000515, AHYPO_000783, AHYPO_001797, AHYPO_017577, AHYPO_002392, AHYPO_017414, AHYPO_021286, AHYPO_010699, AHYPO_007737, AHYPO_006123,
AHYPO_014920, AHYPO_015407, AHYPO_002184, AHYPO_022968, AHYPO_017426, AHYPO_016295, AHYPO_017977, AHYPO_006676, AHYPO_012696, AHYPO_019687, AHYPO_001955, AHYPO_022451, AHYPO_017132, AHYPO_014258, AHYPO_009925, AHYPO_000315, AHYPO_005485, AHYPO_005611, AHYPO_014040, AHYPO_015068, AHYPO_021355, AHYPO_021501, AHYPO_005455, AHYPO_022313, AHYPO_017065,
AHYPO_003506, AHYPO_015683, AHYPO_020202, AHYPO_018962, AHYPO_011425, AHYPO_010562, AHYPO_011530, AHYPO_003474, AHYPO_011257, AHYPO_017306, AHYPO_014395, AHYPO_014635, AHYPO_005605, AHYPO_009059, AHYPO_018998, AHYPO_010487, AHYPO_001138, AHYPO_013510, AHYPO_004169, AHYPO_005665, AHYPO_022847, AHYPO_013155, AHYPO_007810, AHYPO_011046, AHYPO_016007,
AHYPO_006544, AHYPO_012352, AHYPO_006854, AHYPO_020877, AHYPO_007852, AHYPO_000388, AHYPO_002284, AHYPO_000431, AHYPO_015546, AHYPO_012198, AHYPO_019382, AHYPO_019261, AHYPO_017168, AHYPO_009703, AHYPO_017023, AHYPO_009719, AHYPO_014784, AHYPO_010229, AHYPO_015367, AHYPO_014477, AHYPO_017057, AHYPO_000378, AHYPO_006644, AHYPO_015188, AHYPO_008043,
AHYPO_018516, AHYPO_000457, AHYPO_015425, AHYPO_010037, AHYPO_022256, AHYPO_017154, AHYPO_018465, AHYPO_019735, AHYPO_017957, AHYPO_004996, AHYPO_014684, AHYPO_013441, AHYPO_001102, AHYPO_011445, AHYPO_009451, AHYPO_003566, AHYPO_020472, AHYPO_011121, AHYPO_020047, AHYPO_018294, AHYPO_018229, AHYPO_000825, AHYPO_015585, AHYPO_004076, AHYPO_010726,
AHYPO_010527, AHYPO_016790, AHYPO_022025, AHYPO_016278, AHYPO_020788, AHYPO_017580, AHYPO_014356, AHYPO_000396, AHYPO_003916, AHYPO_018542, AHYPO_019672, AHYPO_011386, AHYPO_005527, AHYPO_000299, AHYPO_015423, AHYPO_016063, AHYPO_015531, AHYPO_020849, AHYPO_011352, AHYPO_012038, AHYPO_000981, AHYPO_007082, AHYPO_017543, AHYPO_017152, AHYPO_000816,
AHYPO_011267, AHYPO_007490, AHYPO_017982, AHYPO_022272, AHYPO_007151, AHYPO_017487, AHYPO_012263, AHYPO_016227, AHYPO_022051, AHYPO_006152, AHYPO_020054, AHYPO_018130, AHYPO_007455, AHYPO_020550, AHYPO_017129, AHYPO_017801, AHYPO_016635, AHYPO_008618, AHYPO_015345, AHYPO_011116, AHYPO_007653, AHYPO_021442, AHYPO_007336, AHYPO_002843, AHYPO_022494,
AHYPO_000081, AHYPO_019768, AHYPO_022467, AHYPO_005069, AHYPO_020976, AHYPO_020471, AHYPO_014952, AHYPO_013712, AHYPO_016754, AHYPO_008447, AHYPO_003562, AHYPO_008497, AHYPO_006489, AHYPO_020237, AHYPO_000508, AHYPO_009890, AHYPO_010458, AHYPO_008179, AHYPO_021881, AHYPO_019179, AHYPO_016771, AHYPO_002612, AHYPO_012788, AHYPO_007345, AHYPO_018332,
AHYPO_003200, AHYPO_008732, AHYPO_020483, AHYPO_005449, AHYPO_003063, AHYPO_011936, AHYPO_000326, AHYPO_010586, AHYPO_006582, AHYPO_022071, AHYPO_000739, AHYPO_012155, AHYPO_011712, AHYPO_020446, AHYPO_015866, AHYPO_009125, AHYPO_007678, AHYPO_021727, AHYPO_002602, AHYPO_013075, AHYPO_019364, AHYPO_008846, AHYPO_020363, AHYPO_018475, AHYPO_008634,
AHYPO_018320, AHYPO_005338, AHYPO_005686, AHYPO_000155, AHYPO_002491, AHYPO_000351, AHYPO_018427, AHYPO_012939, AHYPO_004058, AHYPO_011171, AHYPO_007988, AHYPO_021000, AHYPO_021505, AHYPO_006797, AHYPO_002875, AHYPO_011780, AHYPO_003143, AHYPO_005869, AHYPO_005193, AHYPO_021633, AHYPO_014921, AHYPO_022412, AHYPO_015539, AHYPO_020545, AHYPO_007296,
AHYPO_006105, AHYPO_011790, AHYPO_002698, AHYPO_019820, AHYPO_016783, AHYPO_014636, AHYPO_016121, AHYPO_012337, AHYPO_014962, AHYPO_004488, AHYPO_011318, AHYPO_002884, AHYPO_001607, AHYPO_018520, AHYPO_004204, AHYPO_002240, AHYPO_007549, AHYPO_012897, AHYPO_020736, AHYPO_019722, AHYPO_012043, AHYPO_016454, AHYPO_018798, AHYPO_022701, AHYPO_010507,
AHYPO_015596, AHYPO_008326, AHYPO_020498, AHYPO_001300, AHYPO_005753, AHYPO_002305, AHYPO_001726, AHYPO_014549, AHYPO_017993, AHYPO_013219, AHYPO_004864, AHYPO_011619, AHYPO_018643, AHYPO_014131, AHYPO_001792, AHYPO_002237, AHYPO_008992, AHYPO_019998, AHYPO_006159, AHYPO_005760, AHYPO_005659, AHYPO_001055, AHYPO_016718, AHYPO_003366, AHYPO_001096,
AHYPO_012268, AHYPO_000024, AHYPO_020065, AHYPO_019924, AHYPO_014708, AHYPO_020644, AHYPO_014888, AHYPO_001725, AHYPO_020501, AHYPO_019857, AHYPO_018873, AHYPO_009779, AHYPO_013296, AHYPO_020598, AHYPO_020645, AHYPO_012843, AHYPO_004968, AHYPO_000411, AHYPO_004762, AHYPO_002415, AHYPO_017748, AHYPO_019401, AHYPO_018705, AHYPO_013413, AHYPO_009346,
AHYPO_003309, AHYPO_004065, AHYPO_012193, AHYPO_004972, AHYPO_015679, AHYPO_000177, AHYPO_022903, AHYPO_009942, AHYPO_011078, AHYPO_005899, AHYPO_000436, AHYPO_014380, AHYPO_020404, AHYPO_010370, AHYPO_016887, AHYPO_014099, AHYPO_017204, AHYPO_017796, AHYPO_002439, AHYPO_000027, AHYPO_011540, AHYPO_017772, AHYPO_022831, AHYPO_020899, AHYPO_017355,
AHYPO_002651, AHYPO_002600, AHYPO_017975, AHYPO_015665, AHYPO_016528, AHYPO_020704, AHYPO_022374, AHYPO_022841, AHYPO_016818, AHYPO_014376, AHYPO_020614, AHYPO_006642, AHYPO_002955, AHYPO_002794, AHYPO_010216, AHYPO_017691, AHYPO_003546, AHYPO_019907, AHYPO_015554, AHYPO_008635, AHYPO_016047, AHYPO_017838, AHYPO_003194, AHYPO_021548, AHYPO_015447,
AHYPO_014338, AHYPO_010970, AHYPO_002348, AHYPO_019492, AHYPO_018114, AHYPO_001085, AHYPO_011494, AHYPO_013803, AHYPO_001355, AHYPO_005293, AHYPO_006704, AHYPO_021328, AHYPO_001185, AHYPO_015937, AHYPO_021168, AHYPO_022865, AHYPO_014013, AHYPO_002379, AHYPO_002750, AHYPO_022237, AHYPO_020755, AHYPO_019428, AHYPO_014816, AHYPO_002132, AHYPO_017784,
AHYPO_004142, AHYPO_013083, AHYPO_020529, AHYPO_014238, AHYPO_001511, AHYPO_005400, AHYPO_018779, AHYPO_015627, AHYPO_020153, AHYPO_017926, AHYPO_014435, AHYPO_018911, AHYPO_010432, AHYPO_019249, AHYPO_004433, AHYPO_016150, AHYPO_012348, AHYPO_004913, AHYPO_004919, AHYPO_008537, AHYPO_022589, AHYPO_012958, AHYPO_010041, AHYPO_010689, AHYPO_000865,
AHYPO_005109, AHYPO_012740, AHYPO_012288, AHYPO_005478, AHYPO_006050, AHYPO_015385, AHYPO_017200, AHYPO_003121, AHYPO_008391, AHYPO_012889, AHYPO_002880, AHYPO_014615, AHYPO_014423, AHYPO_001912, AHYPO_005603, AHYPO_000524, AHYPO_008530, AHYPO_017412, AHYPO_013759, AHYPO_002586, AHYPO_020475, AHYPO_022392, AHYPO_011556, AHYPO_006362, AHYPO_013976,
AHYPO_021590, AHYPO_005277, AHYPO_014249, AHYPO_009905, AHYPO_006237, AHYPO_011963, AHYPO_007793, AHYPO_008880, AHYPO_017861, AHYPO_009539, AHYPO_022427, AHYPO_011994, AHYPO_011147, AHYPO_014543, AHYPO_021629, AHYPO_022373, AHYPO_012184, AHYPO_020628, AHYPO_001094, AHYPO_012141, AHYPO_015774, AHYPO_010095, AHYPO_018860, AHYPO_017490, AHYPO_004411,
AHYPO_021569, AHYPO_009299, AHYPO_001360, AHYPO_006338, AHYPO_013447, AHYPO_020087, AHYPO_005274, AHYPO_020111, AHYPO_001629, AHYPO_000164, AHYPO_008372, AHYPO_021585, AHYPO_019252, AHYPO_018793, AHYPO_014516, AHYPO_012506, AHYPO_020763, AHYPO_019697, AHYPO_018393, AHYPO_016411, AHYPO_003128, AHYPO_017477, AHYPO_010991, AHYPO_001492, AHYPO_020459,
AHYPO_000834, AHYPO_021680, AHYPO_011084, AHYPO_021336, AHYPO_022643, AHYPO_017162, AHYPO_011059, AHYPO_003798, AHYPO_015382, AHYPO_013269, AHYPO_001216, AHYPO_014274, AHYPO_013987, AHYPO_015947, AHYPO_016425, AHYPO_003943, AHYPO_006317, AHYPO_014307, AHYPO_018241, AHYPO_016965, AHYPO_004929, AHYPO_012583, AHYPO_000693, AHYPO_016805, AHYPO_002691,
AHYPO_018136, AHYPO_010314, AHYPO_017843, AHYPO_003927, AHYPO_004332, AHYPO_010506, AHYPO_004089, AHYPO_019767, AHYPO_010279, AHYPO_019308, AHYPO_002228, AHYPO_000721, AHYPO_005039, AHYPO_015340, AHYPO_000969, AHYPO_002550, AHYPO_018801, AHYPO_007777, AHYPO_020008, AHYPO_014627, AHYPO_005849, AHYPO_000249, AHYPO_012808, AHYPO_020510, AHYPO_004192,
AHYPO_006568, AHYPO_003913, AHYPO_018210, AHYPO_014630, AHYPO_011813, AHYPO_018851, AHYPO_016025, AHYPO_020850, AHYPO_012961, AHYPO_017633, AHYPO_000217, AHYPO_010264, AHYPO_006817, AHYPO_008719, AHYPO_002100, AHYPO_013255, AHYPO_006110, AHYPO_020554, AHYPO_019227, AHYPO_004336, AHYPO_012276, AHYPO_016076, AHYPO_007807, AHYPO_003934, AHYPO_022129,
AHYPO_017361, AHYPO_012528, AHYPO_013380, AHYPO_016444, AHYPO_021289, AHYPO_016597, AHYPO_007123, AHYPO_014697, AHYPO_002950, AHYPO_014073, AHYPO_007204, AHYPO_012934, AHYPO_002219, AHYPO_004144, AHYPO_011880, AHYPO_022915, AHYPO_009686, AHYPO_000527, AHYPO_002324, AHYPO_017486, AHYPO_009471, AHYPO_022370, AHYPO_012063, AHYPO_002852, AHYPO_020334,
AHYPO_016327, AHYPO_022834, AHYPO_002325, AHYPO_021248, AHYPO_013879, AHYPO_000196, AHYPO_012679, AHYPO_009628, AHYPO_022969, AHYPO_006451, AHYPO_010285, AHYPO_005157, AHYPO_002320, AHYPO_020224, AHYPO_020182, AHYPO_003645, AHYPO_002142, AHYPO_013847, AHYPO_003041, AHYPO_004407, AHYPO_006862, AHYPO_005360, AHYPO_002819, AHYPO_004870, AHYPO_019974,
AHYPO_011135, AHYPO_004620, AHYPO_014197, AHYPO_005295, AHYPO_011704, AHYPO_018811, AHYPO_014066, AHYPO_012429, AHYPO_021652, AHYPO_009300, AHYPO_002149, AHYPO_004069, AHYPO_007382, AHYPO_006594, AHYPO_018319, AHYPO_022364, AHYPO_014327, AHYPO_009072, AHYPO_004822, AHYPO_017963, AHYPO_005704, AHYPO_006683, AHYPO_000386, AHYPO_017700, AHYPO_015528,
AHYPO_007250, AHYPO_019876, AHYPO_016866, AHYPO_017494, AHYPO_008173, AHYPO_008772, AHYPO_002620, AHYPO_018696, AHYPO_012370, AHYPO_022411, AHYPO_012445, AHYPO_003997, AHYPO_012509, AHYPO_013645, AHYPO_017707, AHYPO_003169, AHYPO_020430, AHYPO_014468, AHYPO_014499, AHYPO_001500, AHYPO_006604, AHYPO_020387, AHYPO_013170, AHYPO_019299, AHYPO_014152,
AHYPO_001537, AHYPO_020190, AHYPO_010103, AHYPO_011926, AHYPO_002476, AHYPO_019935, AHYPO_010713, AHYPO_000882, AHYPO_015626, AHYPO_018623, AHYPO_022394, AHYPO_020002, AHYPO_012522, AHYPO_009457, AHYPO_016405, AHYPO_012227, AHYPO_016949, AHYPO_018014, AHYPO_015053, AHYPO_015099, AHYPO_017761, AHYPO_002192, AHYPO_019731, AHYPO_002508, AHYPO_014504,
AHYPO_015504, AHYPO_004128, AHYPO_008340, AHYPO_020401, AHYPO_014283, AHYPO_013928, AHYPO_011025, AHYPO_006224, AHYPO_018145, AHYPO_007928, AHYPO_014470, AHYPO_017044, AHYPO_018453, AHYPO_002455, AHYPO_006357, AHYPO_005311, AHYPO_003347, AHYPO_022264, AHYPO_009246, AHYPO_010496, AHYPO_019372, AHYPO_022127, AHYPO_006500, AHYPO_012436, AHYPO_007366,
AHYPO_013187, AHYPO_003108, AHYPO_004803, AHYPO_007903, AHYPO_019467, AHYPO_013066, AHYPO_010415, AHYPO_019395, AHYPO_016849, AHYPO_003259, AHYPO_001851, AHYPO_011609, AHYPO_013780, AHYPO_006311, AHYPO_010655, AHYPO_006547, AHYPO_003091, AHYPO_000157, AHYPO_011828, AHYPO_001253, AHYPO_018935, AHYPO_019007, AHYPO_011288, AHYPO_004093, AHYPO_007547,
AHYPO_015525, AHYPO_011306, AHYPO_011998, AHYPO_016487, AHYPO_014953, AHYPO_000590, AHYPO_015465, AHYPO_020020, AHYPO_000562, AHYPO_019961, AHYPO_008931, AHYPO_017358, AHYPO_014591, AHYPO_010069, AHYPO_016178, AHYPO_007047, AHYPO_019206, AHYPO_015897, AHYPO_021082, AHYPO_006973, AHYPO_014252, AHYPO_021498, AHYPO_014396, AHYPO_012314, AHYPO_006377,
AHYPO_002034, AHYPO_021072, AHYPO_022174, AHYPO_003559, AHYPO_005940, AHYPO_016611, AHYPO_015309, AHYPO_021377, AHYPO_009163, AHYPO_000946, AHYPO_012262, AHYPO_022534, AHYPO_009739, AHYPO_001386, AHYPO_008220, AHYPO_003196, AHYPO_006990, AHYPO_018588, AHYPO_015184, AHYPO_013185, AHYPO_020294, AHYPO_011195, AHYPO_005371, AHYPO_017463, AHYPO_006111,
AHYPO_019805, AHYPO_005782, AHYPO_007639, AHYPO_017913, AHYPO_005128, AHYPO_003993, AHYPO_000243, AHYPO_000356, AHYPO_001695, AHYPO_014057, AHYPO_020783, AHYPO_013438, AHYPO_012350, AHYPO_013474, AHYPO_022379, AHYPO_002285, AHYPO_009808, AHYPO_008560, AHYPO_016117, AHYPO_003417, AHYPO_007656, AHYPO_010785, AHYPO_006276, AHYPO_012979, AHYPO_016573,
AHYPO_011501, AHYPO_001450, AHYPO_008983, AHYPO_013985, AHYPO_015073, AHYPO_019818, AHYPO_021210, AHYPO_022976, AHYPO_000678, AHYPO_000495, AHYPO_018045, AHYPO_003903, AHYPO_009631, AHYPO_021902, AHYPO_010208, AHYPO_007058, AHYPO_011721, AHYPO_009360, AHYPO_003836, AHYPO_010153, AHYPO_023029, AHYPO_019430, AHYPO_003870, AHYPO_003071, AHYPO_022680,
AHYPO_022240, AHYPO_005130, AHYPO_007732, AHYPO_020011, AHYPO_014176, AHYPO_016414, AHYPO_012632, AHYPO_003001, AHYPO_005916, AHYPO_014716, AHYPO_014489, AHYPO_014725, AHYPO_008569, AHYPO_002335, AHYPO_011167, AHYPO_009355, AHYPO_008881, AHYPO_018440, AHYPO_003804, AHYPO_008217, AHYPO_009511, AHYPO_005290, AHYPO_005034, AHYPO_012760, AHYPO_020571,
AHYPO_009572, AHYPO_010395, AHYPO_008383, AHYPO_011166, AHYPO_006339, AHYPO_009851, AHYPO_004516, AHYPO_014594, AHYPO_009250, AHYPO_017885, AHYPO_020884, AHYPO_015857, AHYPO_001746, AHYPO_011403, AHYPO_013718, AHYPO_002758, AHYPO_004698, AHYPO_014512, AHYPO_019199, AHYPO_012789, AHYPO_009865, AHYPO_004936, AHYPO_000418, AHYPO_001976, AHYPO_020533,
AHYPO_007591, AHYPO_021460, AHYPO_001651, AHYPO_007573, AHYPO_019436, AHYPO_008671, AHYPO_000172, AHYPO_007444, AHYPO_019280, AHYPO_019086, AHYPO_009766, AHYPO_003371, AHYPO_020493, AHYPO_008077, AHYPO_007544, AHYPO_015092, AHYPO_001404, AHYPO_017862, AHYPO_018896, AHYPO_004708, AHYPO_010453, AHYPO_018248, AHYPO_006233, AHYPO_012076, AHYPO_015625,
AHYPO_021873, AHYPO_016355, AHYPO_010120, AHYPO_000535, AHYPO_013954, AHYPO_009792, AHYPO_018088, AHYPO_002357, AHYPO_004737, AHYPO_002471, AHYPO_000585, AHYPO_022717, AHYPO_006397, AHYPO_002792, AHYPO_013676, AHYPO_020287, AHYPO_007993, AHYPO_015975, AHYPO_016890, AHYPO_008420, AHYPO_004471, AHYPO_000138, AHYPO_010594, AHYPO_020136, AHYPO_004455,
AHYPO_004305, AHYPO_009223, AHYPO_014189, AHYPO_016971, AHYPO_011843, AHYPO_009434, AHYPO_022144, AHYPO_015111, AHYPO_014149, AHYPO_010532, AHYPO_002340, AHYPO_011990, AHYPO_003962, AHYPO_020961, AHYPO_022650, AHYPO_010042, AHYPO_006511, AHYPO_021216, AHYPO_015313, AHYPO_014513, AHYPO_016921, AHYPO_005992, AHYPO_006273, AHYPO_019605, AHYPO_013629,
AHYPO_019669, AHYPO_018925, AHYPO_007795, AHYPO_004917, AHYPO_015222, AHYPO_003389, AHYPO_011229, AHYPO_002037, AHYPO_007183, AHYPO_008661, AHYPO_017363, AHYPO_003255, AHYPO_021720, AHYPO_020504, AHYPO_000278, AHYPO_010176, AHYPO_022851, AHYPO_003496, AHYPO_007689, AHYPO_021570, AHYPO_016925, AHYPO_013779, AHYPO_005859, AHYPO_002017, AHYPO_014570,
AHYPO_009610, AHYPO_001462, AHYPO_013732, AHYPO_000376, AHYPO_009517, AHYPO_014059, AHYPO_014433, AHYPO_013032, AHYPO_018986, AHYPO_015223, AHYPO_014525, AHYPO_018996, AHYPO_005731, AHYPO_011110, AHYPO_013041, AHYPO_021911, AHYPO_008896, AHYPO_008474, AHYPO_008068, AHYPO_015920, AHYPO_008392, AHYPO_017371, AHYPO_001149, AHYPO_015356, AHYPO_009329,
AHYPO_015047, AHYPO_014818, AHYPO_012865, AHYPO_011846, AHYPO_005526

Regulon: AHYPO_011729 targets
